# Traes_6DL_EF6D5D4FA targets (part 3 of 10)

Organism: Triticum aestivum
Source: PlantRegMap

Genes with the motif in their promoter, continued:
Traes_4AL_8A535E6C9, Traes_5AL_D117A14D4, Traes_1AL_9692F605A, Traes_4BL_93CCF88F0, Traes_2BL_04FAB4405, Traes_4BS_067788F5E, Traes_2BL_6B5CE03E4, Traes_2DL_7097BB2F0, Traes_5AS_8E72780D9, Traes_5AL_2EB56D99F, TRAES3BF091500050CFD_g, EPlTAEG00000010128, EPlTAEG00000001756, TRAES3BF082100120CFD_g, Traes_2AS_35AEC0101, Traes_5AL_874668E31, TRAES3BF044100040CFD_TG, Traes_2BS_64DC676E3, Traes_1DL_715725157, Traes_5BL_F9299E729, EPlTAEG00000001894, Traes_5DS_4A0738B07, Traes_5BL_5BDFBED8A, Traes_4AS_E0E98A81B, Traes_7BL_67780D1D8,
Traes_2DL_6415B2691, Traes_7AS_87E546F79, Traes_2BL_B44C2F00B, TRAES3BF032400010CFD_TG, Traes_1DL_2AE270BD7, Traes_2DL_8272254E5, Traes_3DL_8C3981A63, Traes_4BS_6AFF9C78A, TRAES3BF066200040CFD_g, Traes_5BS_73AE94403, Traes_4AS_56BE1072A, Traes_4BL_75E38B26B, Traes_4BL_A35A070A6, Traes_3AL_FC5523394, Traes_5AL_F845558C3, Traes_1BL_47166AEFC, Traes_1AS_88271888C, Traes_4DS_F615465C4, Traes_5AL_E98F2B616, Traes_3DL_363E30953, Traes_2DL_D829A28B7, EPlTAEG00000005070, Traes_4DS_317846363, Traes_4AL_6D9194FD5, Traes_6DL_6D009A115,
Traes_1BS_8A9B3CE82, Traes_1AL_2F26F5C45, Traes_2AL_C8CBB1EA4, Traes_2BL_6A1CBAB60, EPlTAEG00000008325, Traes_5DS_657434AC4, Traes_6AS_262C70465, Traes_2BL_8A0359515, Traes_1AL_E0B706A56, Traes_7BL_77C8E7026, Traes_6BS_E2D8F14C3, Traes_6AL_754FA397B, Traes_4BS_11E793FF9, Traes_5BL_F5F93898F, Traes_5BL_9A628DFEB, EPlTAEG00000004163, TRAES3BF173900080CFD_g, Traes_5DL_F98BB2FF5, TRAES3BF186700010CFD_TG, TRAES3BF018800010CFD_g, Traes_7BL_F6CEE2853, Traes_1BL_60FBF3020, Traes_5DL_643395978, Traes_4AL_D273CCCC5, Traes_5DS_1FCF024CE,
Traes_1AL_9E31A97A4, Traes_5BL_21270EDFB, Traes_1DL_CB7B1BACB, Traes_7DL_154AAE1F6, Traes_2DL_A876E723B, Traes_6DL_7398FDE14, Traes_1BS_C49F67691, Traes_7BL_A49105E19, Traes_1AL_A2BFF08CD, Traes_3B_6DFE37F47, Traes_4DL_25A527F6D, Traes_2AL_3FABC1832, Traes_5AL_B26E3C2C8, Traes_5DL_F74C70741, TRAES3BF091100120CFD_g, EPlTAEG00000005998, Traes_6AS_F322CBE97, TRAES3BF077900030CFD_g, Traes_4BL_AB2636FB0, Traes_7DL_F036E5075, Traes_4BS_CAB49F977, Traes_1BL_6264F79AD, Traes_2BL_AE15E0609, Traes_7AL_569F54CF9, Traes_7AL_DF3D82D2B,
EPlTAEG00000001371, Traes_3DL_51B342A41, Traes_1AS_F0BFF6DE7, Traes_3DL_03516502B, Traes_3AL_0A528281C, Traes_1DS_C96F68E28, Traes_5AL_F81165918, EPlTAEG00000005532, Traes_2AS_0C6E89B86, Traes_3DL_AF31F1E64, Traes_2BS_5B00A8C50, Traes_7DS_9E676A2C7, Traes_7AS_D1F07CD6B, Traes_2DL_61B54B8C5, Traes_2AS_5365E168E, Traes_4AL_145D49478, Traes_6AL_87D18044A, Traes_5DL_6090C2D74, Traes_6AS_F7DBF82C6, EPlTAEG00000006157, Traes_1DL_E9432F054, Traes_5DL_502C1AC95, EPlTAEG00000010069, Traes_1AL_A161D2D44, Traes_2AL_861264C52,
Traes_3DS_65E79A98C, Traes_5AL_C2517ED5B, EPlTAEG00000010090, Traes_1DS_EA37BCF96, Traes_6AL_A4DC4549C, TRAES3BF099900110CFD_g, Traes_4BL_9810197AC, Traes_3AS_4636ED845, Traes_7BS_DF3D82D2B, Traes_1AS_E1F4B540B, Traes_2AS_665AF9500, Traes_1BS_D4F07976C, Traes_5DL_6841A51D8, Traes_4BL_DB9065001, TRAES3BF003200030CFD_g, Traes_4DS_A751A891F, TRAES3BF049800160CFD_g, Traes_6BL_96A175FAF, EPlTAEG00000002209, Traes_5DS_644B8CDD5, Traes_1DS_6DFE37F47, EPlTAEG00000003779, Traes_7AS_B16A72F4C, Traes_6DL_C2517ED5B, Traes_1BL_AB7965CBC,
Traes_1AL_16EAFFACD, Traes_6DS_81FCBDE0F, Traes_2DS_00B47A948, Traes_1DL_CD3D9CDE7, Traes_2DL_95FA415B1, Traes_6DL_45112D17D, Traes_2BS_725701869, Traes_3DS_CF86B86E6, Traes_7BL_43B29C169, Traes_6AS_BBF3A134B, TRAES3BF052700150CFD_g, Traes_7BL_B5A152283, Traes_6BS_959E15F6C, Traes_5DL_E34967923, TRAES3BF024700380CFD_g, TRAES3BF058200010CFD_g, TRAES3BF029700060CFD_g, Traes_7AL_9D1BEACC0, Traes_6BS_C6A824E68, Traes_5DL_24C27A986, Traes_5AS_C2517ED5B, Traes_4DS_539982125, Traes_7DL_E9231DFA4, Traes_7DS_02539EB3B, Traes_7BS_92FCBD8C4,
Traes_2AS_7A69AF0D3, Traes_4BL_4E621A250, TRAES3BF041000150CFD_g, Traes_7AL_22324A52C1, TRAES3BF106700020CFD_g, EPlTAEG00000006137, Traes_4DL_3A1851036, Traes_1DS_45ECE262E, Traes_6BL_51BAD544B, EPlTAEG00000008054, Traes_2AL_FA6A3742F, EPlTAEG00000000140, Traes_6DS_8BE5BE6AC, Traes_6DS_43F7E29BC, Traes_6AL_148233785, EPlTAEG00000004370, EPlTAEG00000004299, Traes_1AS_B064460F3, Traes_6AL_89BBAB9FF, EPlTAEG00000010060, Traes_2AL_11EFB4639, Traes_2DL_6B1DF8641, Traes_6AS_04F2C4A16, Traes_4AL_0F159A54B, Traes_5AL_E3F2E3C4C,
TRAES3BF087500020CFD_g, TRAES3BF082100040CFD_g, Traes_6DS_10AF3149F, Traes_1AL_BD74C06DF, Traes_4AS_4904B7D41, Traes_5BL_572B65358, Traes_7AS_12729F868, Traes_7BS_7BAB586EC, Traes_7BL_C2E3E8DF4, Traes_2AS_BE8D336DB, Traes_1AS_586766A80, Traes_6AL_C44818558, Traes_3AL_0FB29CA6D, Traes_4AS_78CFEFB64, Traes_3DL_E92CE748D, Traes_2BL_023DC7075, Traes_6BS_AC208C8AA, Traes_6AL_A526CA5C2, TRAES3BF035800020CFD_g, Traes_7BL_666E46464, Traes_2BL_5077744A5, TRAES3BF040500060CFD_g, Traes_4AL_24D204A6F, Traes_2AS_D7E2C83B3, Traes_4BL_E3EC59A72,
Traes_4DL_DBB6E101B, Traes_2AL_19401E3F3, Traes_6BL_F9B204152, EPlTAEG00000000158, Traes_2BS_93359C350, Traes_6BL_C99131958, TRAES3BF007900050CFD_g, Traes_7BS_CDBA91DCE, TRAES3BF096900010CFD_NCG, Traes_1AL_8D58E2A6A, Traes_2BS_B97559817, Traes_5BL_24E91327E, EPlTAEG00000000635, Traes_2AL_2A39D7445, Traes_2AL_7D38CC007, Traes_5DS_0C9500F2D1, Traes_1BS_EEB8BBB6B1, Traes_4AL_860317227, TRAES3BF005100050CFD_NCG, Traes_7BL_B762583EC, Traes_4DS_9775629AF, Traes_2AL_A89FC9CDD, Traes_6BL_75E18D62B, Traes_6DS_DA9D61A4E, Traes_7AL_CDA956087,
Traes_3DL_AFF57309E, EPlTAEG00000003448, Traes_1AL_39EEA5520, Traes_4BS_3DB01872E, Traes_1AL_699B447C5, Traes_3AL_C5C96696A, Traes_7AS_BBD75E353, Traes_2AL_967DD95121, Traes_7DS_406604D9E, Traes_6AS_4A74E9415, TRAES3BF050800280CFD_g, Traes_2BL_8ABF5E72E, Traes_4BS_5D9291539, EPlTAEG00000008520, Traes_1DL_2B4ACCA61, TRAES3BF016100020CFD_g, Traes_6DL_A09DB479A, Traes_2AS_0D83C87D3, Traes_5BL_206958BA81, Traes_3AS_7C423CE32, Traes_5BL_4D05C5BDB, EPlTAEG00000004648, Traes_1BL_61C78B94D, Traes_7BS_E7B1300FB, Traes_2BL_5AF1B6A4A,
Traes_5DL_BAC2938B3, Traes_1DS_497F94DE1, Traes_7BL_404F97A08, Traes_1AL_B9509537F, Traes_4AL_64F21B195, Traes_2AL_02DAA612A, Traes_5AS_E3F1EEC7A, EPlTAEG00000006494, Traes_1BL_5C7C06485, Traes_6AS_A2889A2E4, Traes_1BS_749C5715D, Traes_6DS_364056674, Traes_7BS_3EAB59782, Traes_2BL_8841970C1, Traes_6AL_ED19B39CA, Traes_4AL_2852A5F72, Traes_4AL_F5E83F7BA, Traes_6AL_A7EB056B0, Traes_2DS_31BABEFBA, Traes_2DL_81DE66333, Traes_1AL_2116059A5, Traes_2BL_D5541DB90, Traes_5BL_CEF255DE8, Traes_1DL_EA2BAF3C2, Traes_1BL_2AE91EBE7,
Traes_2AL_331FF373D, TRAES3BF117800040CFD_g, TRAES3BF015600050CFD_g, Traes_4AL_12862D3F2, Traes_4DL_A2A45BF15, Traes_7BS_97AB520FD, Traes_5BL_38120E34D, Traes_6BL_DC43D4E49, Traes_2AL_C85D0067A, Traes_3AL_39B3A9506, Traes_2BL_E798FED2F, Traes_5DS_F7A2033C2, Traes_7DL_2B62A6D74, Traes_4DS_F536187FC, Traes_6BS_262C70465, Traes_3B_ADAE63DE3, Traes_4BS_3C51F0E6A, Traes_1BS_7F3F0F4EE, Traes_2BL_BE4D06BC0, Traes_5DS_5B786AED9, Traes_7BL_29C920399, Traes_7AL_B1E569AA8, TRAES3BF098800030CFD_TG, Traes_2AL_411B944D6, Traes_7BS_308803F02,
Traes_1AL_6C5C28AA8, Traes_6BL_1F1B6E7F8, TRAES3BF052700050CFD_g, Traes_5DS_F49283B77, Traes_5BL_0BF6A2B2B, Traes_4AS_A18EF31BC, Traes_1DS_6F8E6B9B6, Traes_5DL_B6471A16A, Traes_5BL_A2F8DBD92, Traes_2DS_2B79D3EF3, Traes_3DL_550A28DCA, Traes_2BL_A94143EB81, TRAES3BF096800060CFD_g, EPlTAEG00000004458, Traes_2BL_C467B516F, Traes_2AL_D3DA3A187, EPlTAEG00000006101, Traes_5BL_CE8B75509, EPlTAEG00000007628, Traes_6DL_70D3C8C38, TRAES3BF051600050CFD_g, EPlTAEG00000010074, Traes_5BL_B62294C77, Traes_2DS_46379020A, Traes_2AL_8E2F44BE6,
Traes_4BS_A6889972D, Traes_6AL_C977B637C, TRAES3BF074900020CFD_g, Traes_5BL_1187EA2151, Traes_6DL_4B69D3147, Traes_5DL_B6AA2E24E, Traes_6AS_0732EF72F, Traes_2DL_0DF79FB00, Traes_7DL_F1CE81AEB, Traes_2BL_519556D5C, Traes_4DL_8507B1800, Traes_1AS_D6DB96973, Traes_5BS_A8526991C, Traes_3AL_0360C0D50, Traes_7DS_6A6783C9A, EPlTAEG00000006878, Traes_1DL_328DCB9EB, TRAES3BF007300150CFD_g, Traes_7DS_303EC152F, Traes_4DL_97AA63CA2, Traes_4AL_1C649DD2E, EPlTAEG00000006583, Traes_6DL_E52FBCA15, Traes_7AL_008E9B4FC, Traes_7AS_B07C77A2C,
TRAES3BF044000060CFD_TG, Traes_3DL_43EF0F062, Traes_3DL_A587CA86C, Traes_4BS_21FCA9F28, Traes_7BS_7E9748831, Traes_2BS_916295049, Traes_5AS_EB41C50A4, Traes_6AL_01FB8865C, Traes_3DL_533592F08, Traes_4DS_BDB03ED9C, Traes_6BL_022EC1D36, EPlTAEG00000000176, Traes_2AL_B464F4839, Traes_4DL_2F1AFFB8A, Traes_6AL_1C51A2182, EPlTAEG00000004744, EPlTAEG00000010094, EPlTAEG00000001499, Traes_3DS_DC8894FB3, Traes_5BL_9663AB85C, Traes_7AL_C4A1E88AB, Traes_4AS_320BACAB1, Traes_4AL_C2517ED5B, Traes_4BL_1BF247D73, Traes_4BS_30AB4C61D,
Traes_3DL_559FF19FE, Traes_4DL_3C1444A66, Traes_5DL_6E1D3C7CD, Traes_6AS_92497D630, Traes_1AS_396B5BC2F, TRAES3BF026000070CFD_g, Traes_4AS_5C2E130E1, EPlTAEG00000001509, Traes_4BS_CCF46C1E8, TRAES3BF064800090CFD_g, Traes_6AL_3E6A41F8F, Traes_1AS_8E9AC8A5B, Traes_4BL_5664064B6, EPlTAEG00000001536, Traes_1AS_D65E3C736, Traes_1AL_A37D78764, Traes_6DL_491D1C303, Traes_6DL_D3FD52B03, EPlTAEG00000006098, Traes_6DS_262C704652, Traes_3B_B7D3B69FD, EPlTAEG00000002201, Traes_5BS_262C70465, Traes_6DS_B5F76B243, Traes_3DS_020ECB7E9,
Traes_2BL_87F42D895, Traes_1BL_C1E5BBED1, Traes_6BS_89E8D55D0, EPlTAEG00000008176, Traes_6DL_B765A2DEC, EPlTAEG00000002735, Traes_7DS_1ED1F2D18, Traes_5BL_1C01C0970, EPlTAEG00000005088, TRAES3BF026500180CFD_g, Traes_7DS_928EEF59B, Traes_4AL_9741E1263, Traes_1AS_8F01029FE, Traes_7DS_E11D4E72C, Traes_1DS_444548F9B, Traes_1AL_AD33CD5F6, Traes_3DL_8650F4F85, Traes_2AL_C8A429FEF, Traes_1DS_46D04CCF9, Traes_6AS_4CD99BEFB2, TRAES3BF032400030CFD_TG, Traes_1AS_ED31ACF8B, Traes_1AS_B348717F1, Traes_3DL_4FF80F0AC, Traes_1DS_A5C76A64A,
EPlTAEG00000001596, EPlTAEG00000005467, Traes_1AL_9496844B4, EPlTAEG00000003098, EPlTAEG00000001287, Traes_5BL_1DDC04E95, Traes_2BL_4BCE5E2FD, Traes_3DL_A3057429A, Traes_2BL_B7DDDCABF, Traes_5BS_5DC971135, Traes_2AL_62914022B, Traes_6BL_4F972D482, EPlTAEG00000007266, EPlTAEG00000002202, Traes_3DL_E8D69CACE, TRAES3BF086500020CFD_g, Traes_4AS_B7B6394B1, Traes_2BL_58357578A, Traes_4BL_7E85D3810, TRAES3BF032300070CFD_ncg, Traes_3AL_BA23F5C801, Traes_7DL_12C61FC2D, Traes_2DL_84143EBB3, Traes_6AL_780948B5F, EPlTAEG00000007969,
Traes_2AS_E158810C6, TRAES3BF008800070CFD_g, Traes_2AL_BA09B1B22, Traes_4AS_A18EF31BC1, Traes_5DS_6674D49C0, Traes_2DS_144CE9D71, Traes_7AS_460DCC80C, Traes_4DS_2A5B4C4C4, Traes_1DL_068407298, Traes_6AS_601030222, Traes_4AL_B97ABBF12, Traes_4DL_8D628D287, Traes_1DS_9A9B26465, Traes_4DL_1C2E57BF0, Traes_4BL_554389951, EPlTAEG00000010054, Traes_4BS_66F6FE511, Traes_5AL_3AC2267A6, Traes_6BL_66FA6533C, Traes_6BL_E02C30F62, Traes_4BL_09E3B1683, Traes_7AL_DE76CB46D, Traes_2BS_C85D0067A, Traes_5DL_192FD9C3C, Traes_3B_B03DDA24B,
Traes_4BL_06364F4BC, Traes_3DS_3DFB29905, Traes_4DS_AFFD88C47, TRAES3BF064500010CFD_g, Traes_7AL_1B1FBCDE4, Traes_4DS_CE4EA2F97, Traes_1DS_AD06EA5E4, Traes_6BL_0991C0FA9, TRAES3BF090600010CFD_g, Traes_6DL_6EC4546ED, Traes_7DS_145BF0A2D, Traes_5DS_BF6C4095F, Traes_7BL_02993694F, Traes_1DL_BAED655BD, Traes_2AS_3AFDFF73E, EPlTAEG00000008161, Traes_6BL_A8ADBD18B, Traes_6BL_944700941, Traes_4DL_37DE836EE, Traes_6BS_DF3D82D2B, TRAES3BF274200030CFD_TG, Traes_1DS_2E1337F52, Traes_4BL_3403452C0, Traes_4BL_B1A680FE7, Traes_6AS_FA72332F1,
Traes_5BS_0BA23FE30, Traes_6DS_11E957F4D, Traes_2AS_F0D016BD0, Traes_7DL_F44B92045, Traes_3AL_B9F514530, TRAES3BF099800030CFD_NCG, Traes_4BL_5D70209D9, Traes_5AS_7F2725D9A, Traes_2BL_06F21B5CB, Traes_2BL_2C1B04730, Traes_6BL_3A98C155D, Traes_4DL_F8AEF22A2, EPlTAEG00000005955, Traes_6DL_612905110, Traes_1DL_3132E9CF6, Traes_1DL_2728E30BC, Traes_2AL_D561FB0D9, Traes_2DS_F5534777D, Traes_5BS_9DF49D4F4, Traes_3B_48BD5F0EE, Traes_7BS_4F3FBCDA2, Traes_2AL_666CD05C0, Traes_7BL_FF38849A6, Traes_1AL_C544E6828, Traes_6DL_4E621A250,
Traes_1BS_9AC9CF3E2, Traes_7BL_ACB2904C2, TRAES3BF154700080CFD_g, Traes_4DS_937F0A44D, Traes_4DL_093B79884, Traes_7BL_99A2FE34F, Traes_4AL_F900D312C, Traes_2DS_5AAE4D28E, Traes_5BL_1DF722774, Traes_1BL_3CDF14D7C, TRAES3BF111400010CFD_TG, Traes_6BL_0CB2DC49F, Traes_5DL_86E6B9648, Traes_7BS_6FD97653F, Traes_6AS_68F131CA5, Traes_7DS_BB0ADF07C, Traes_6AL_2223FF410, Traes_1DS_666906483, Traes_6AL_7FA33408C, Traes_5DS_92497D630, Traes_4AL_C5D0CF406, Traes_5DL_F789272F7, Traes_4BL_E14AEE93E, Traes_1DS_8A46F8962, Traes_3DS_956DCAB38,
Traes_5BL_7B193523F, Traes_1AL_1A9B5A1C2, EPlTAEG00000008017, Traes_7DL_574D8C8D0, TRAES3BF182500020CFD_g, TRAES3BF132500020CFD_g, Traes_4BS_07991BDEB, Traes_1BS_A3B2A0DAD, Traes_2AS_51F993EB3, Traes_2AL_A26170C43, Traes_6AL_E5D8E7516, Traes_3AL_2B3C8DD9E, Traes_4BS_E7CF77360, Traes_2DL_9ECB8E709, Traes_6AS_78AB46AC6, Traes_1AL_DF4C76175, EPlTAEG00000006470, Traes_1BS_30F0F6CA2, Traes_1BL_DE906E2A6, Traes_5BL_3313B87841, EPlTAEG00000005557, Traes_3AL_E8BD6EF9B, Traes_6DS_AD8F57649, Traes_6AL_61AFCF7B0, Traes_3AL_82306B917,
Traes_6AL_752E60322, Traes_2DL_FAECD002D, EPlTAEG00000010084, Traes_4BL_C12865A91, TRAES3BF046100070CFD_g, Traes_1BL_4A6D65FC1, Traes_1AL_48F565722, Traes_5DL_5121A93BF, Traes_2AL_F26B8E544, Traes_6AS_F50B4A67E, Traes_1AL_12ECA411F, Traes_2AL_6061FA883, Traes_7BL_D99B8036A, Traes_5AL_99AA6822C, Traes_6BL_B9883A6E5, Traes_6AS_3A487E68F, Traes_7AL_4BCF848F9, Traes_7AL_10CDA1C0B, Traes_6DS_C5E0F4E60, Traes_1AL_A8ACF02B1, Traes_2BL_CA0575477, Traes_3AS_43D5892CB, EPlTAEG00000008334, Traes_2AS_7E47A2541, Traes_7AL_1070DBD71,
Traes_6DL_A93FDD511, Traes_4BS_06EE678FF, Traes_2DL_0A586B8EB, Traes_2BS_42CD54C6E, Traes_7AS_DB9BDFB2A, Traes_5BL_92497D630, EPlTAEG00000002236, TRAES3BF004400040CFD_g, Traes_1AS_EEB8BBB6B, EPlTAEG00000002633, Traes_6BS_B3BEB9210, Traes_3AL_53C301C10, Traes_6DS_92A158DAE, Traes_2BL_869FF78E4, Traes_5DS_445E3514C, Traes_3AS_51E74718B, Traes_5DS_9B9365AF7, Traes_3DL_584B8704F, Traes_5BS_188946AF2, Traes_2BL_1C09A209F, Traes_4AS_79F7CF7F8, Traes_5DS_5155961AE, Traes_3DS_EF958F055, Traes_3DL_33FB613EE, Traes_3DL_40260C234,
Traes_4AL_4B9D56131, Traes_3AS_30D175BEB, TRAES3BF079200010CFD_g, Traes_6BS_FF6A33F15, Traes_5DL_487C54CF8, Traes_7BL_D90A3700B, Traes_2DS_651F3DCBE, Traes_7AS_A94491411, Traes_2BL_E6E99B233, Traes_1BS_7E32EEF76, Traes_5DS_F5534777D, Traes_4DL_A8FC9F163, Traes_2AL_F0435005E, Traes_3AL_832FDE0B1, Traes_6AS_5AE491FA9, TRAES3BF011400020CFD_g, Traes_4AS_95C493717, Traes_4DL_0C31AFCF9, Traes_4AS_1688EE177, Traes_2DS_EE3839C45, Traes_6BS_3ED9B4689, Traes_5DS_B6C7FAAB4, Traes_4DL_5915E57D0, Traes_3B_25BA89484, Traes_5DL_B7A987079,
Traes_3B_791C6EB75, Traes_1DL_E74A51BAE, Traes_6AL_7E93329AC, Traes_1AL_6D07C7503, Traes_6DL_9FC9C02351, Traes_2AL_9E90C2488, Traes_4AS_830B8DBAF, Traes_5AL_922CB211D, Traes_5DL_F4D2FB18B, Traes_2DL_408668695, Traes_6AL_E219EECF9, EPlTAEG00000002078, Traes_1AS_49D9971F6, Traes_6BL_AEC7D909E, Traes_7BL_F0FD21B4D, Traes_2AL_B325711E2, EPlTAEG00000007530, TRAES3BF011100110CFD_g, Traes_6DS_EE374C7B1, Traes_2AS_21A2B9ABD, Traes_6AL_243C10F1A, Traes_4AL_7D0134364, Traes_5DS_4D69FC3D5, Traes_6BS_F5534777D, Traes_5BL_47A1890B3,
TRAES3BF035300070CFD_g, Traes_1DL_67E2C35F6, Traes_6BL_582D6714C, Traes_7DS_40CA79C9B, TRAES3BF155600030CFD_TG, Traes_7AS_B54CE2C73, Traes_4DL_EBBEB6B12, Traes_7DS_8DD8E0289, Traes_5DL_E3685EE33, Traes_2BL_EFA5C605E, Traes_5BL_822E93154, Traes_7BL_940485EBC, EPlTAEG00000008189, Traes_4AL_EA905FE70, Traes_2DL_A22FE1F34, Traes_2AL_25382F498, EPlTAEG00000010155, EPlTAEG00000007088, Traes_6DS_0077155BE, TRAES3BF068500100CFD_g, Traes_4BS_EEB8BBB6B, Traes_7AS_B406A98B1, Traes_1AS_6091B56C7, EPlTAEG00000007022, Traes_3AL_4C6B57484,
Traes_6AL_77CC09179, EPlTAEG00000000893, Traes_3AL_1DF1A2927, Traes_4BL_6C3CCAEED, Traes_7AL_008E9B4FC2, Traes_6DS_44B788E2B, Traes_5BS_E4348114B, Traes_4DS_F565A7C50, Traes_7AS_4A7B4523E, EPlTAEG00000002190, Traes_3DS_0A1F1EDD5, Traes_2DL_C33F74341, Traes_6AL_DB4CA1125, Traes_2BS_AE51B02ED, Traes_6AS_472331C3D, Traes_5BL_3CCD2692E, Traes_7AS_D38895516, Traes_4AS_A0CE022D5, Traes_7BL_F702A0F7D, EPlTAEG00000006936, Traes_1AL_65E83FAC2, Traes_5DL_BC501B3FC, Traes_5DL_46D39C394, Traes_3B_0D8F79721, EPlTAEG00000010010,
EPlTAEG00000009151, Traes_7BS_1E97A291D, Traes_2AL_5712DF8F5, Traes_7DL_E8066BF73, Traes_5DS_4A4760EBE, Traes_5DL_B5B881A34, Traes_2AL_6069CDC14, Traes_1DS_C7D284CC1, Traes_2AS_7D58356F2, EPlTAEG00000002518, Traes_7DS_AF0B73B2C, TRAES3BF049600020CFD_g, Traes_4BL_A5672448D, Traes_7AL_C2517ED5B, Traes_5BL_3DABA2892, TRAES3BF035700030CFD_g, Traes_3AL_61A197D7D, Traes_4AS_1EEC3AC50, Traes_7AS_2D1970A51, TRAES3BF061700080CFD_g, Traes_5DL_4B3B4FE8F, EPlTAEG00000002238, Traes_7DL_7475BCD31, Traes_1BS_C7D284CC1, TRAES3BF010600070CFD_g,
Traes_2BL_49C00B058, Traes_4AL_42EF20367, Traes_1DL_DA0A1C04E, Traes_3B_1B0C59B8A, Traes_7DS_1F4C64537, Traes_2AS_7EF5DB0DC, Traes_6AS_2B94135CD, Traes_1AS_F5A8841D2, Traes_7DS_5FDC3F8AE, Traes_1DL_A8F340E66, Traes_2BS_1AACEAB55, Traes_5BL_A3467C588, Traes_5BL_37BCDC940, Traes_5BL_481EF6F2A, TRAES3BF007300140CFD_TG, Traes_1BS_6076B22F5, Traes_1BL_B44C0D37C, Traes_4DL_F2B7A7BE1, Traes_7BL_21C5D582F, EPlTAEG00000007664, Traes_4BS_904BA6DE6, Traes_5BL_64564B1BB, Traes_7DL_DF4C76175, Traes_2AS_537B3DF63, Traes_6DS_3B68FB2E12,
Traes_5AS_1F04E10C7, Traes_1BS_D3FD8CC9D, Traes_2BL_7FA223B2B, Traes_2BL_DD0425EB5, Traes_6DL_7DF0CA833, Traes_1DS_E08A804F71, Traes_6BS_FC4D5F8FF, EPlTAEG00000000039, Traes_2BL_DF9C64D98, Traes_2BL_C6856CDF0, EPlTAEG00000007178, Traes_6AS_4E1D574BC, TRAES3BF113200210CFD_g, Traes_2BL_F93E1C539, Traes_1DS_91D9863D0, Traes_4DL_5C0B9E7D7, Traes_2BS_E74568BC4, Traes_2AL_6272936C5, Traes_5BL_BB3147E84, Traes_3AS_B09E8B029, Traes_6DL_DCA435697, Traes_7BL_8E61986C8, Traes_2DL_17A4523CD, Traes_4DS_4A459C4D3, Traes_5DL_145470D85,
Traes_2AS_E833C5A3C, Traes_2BL_5C3BDEF31, Traes_6DL_AC697D1DD, Traes_1AS_CBD6D1EA5, Traes_4AS_049E43B8B, TRAES3BF079900070CFD_g, Traes_2BS_A7B1F0D7D, Traes_7DL_D4B6FF473, Traes_1AS_B3D590259, Traes_5DS_A6DB4D2AF, Traes_5DS_8AC1A8858, Traes_2AL_32F31ABD8, Traes_7AS_BD7AA23B3, Traes_2BS_E191CDAD7, Traes_1BL_286F0473A, Traes_2DL_DF4808027, Traes_3AS_F35A01B78, Traes_4BL_8DD2CD047, Traes_5BS_69B892CC4, TRAES3BF079700070CFD_g, Traes_4DL_291AD27BE, Traes_5BS_43DAF9691, Traes_5DS_74064BA16, Traes_7BL_F17892B0D, EPlTAEG00000009345,
Traes_4DL_6A689F72B, Traes_7DS_8AC64788B, Traes_1DL_3B8C6ACF1, Traes_1DL_AC5EC9D97, Traes_2DL_5E5C17B07, Traes_7AS_1D656DC08, Traes_5DL_CE81982AA, Traes_5BL_BB8A2AFD6, Traes_2AS_E68606426, Traes_2DL_6EA103A58, EPlTAEG00000007654, EPlTAEG00000009627, Traes_5BL_1D099E868, Traes_4AL_5320E59A6, Traes_2AS_12C456936, Traes_6BS_7F788E8F0, Traes_4AL_7389CC4D6, Traes_7BS_0D0B186DB, Traes_4AL_40046CAEE, Traes_4BS_DF56DF2AF, Traes_2AL_F1C4FF20C, Traes_7AL_F05316203, Traes_1AL_4C55714D9, Traes_1AS_77FA29CF3, Traes_5BL_AAD137CCF,
Traes_6AS_BF1CBF53D, Traes_1AL_D4732FEC0, Traes_4BL_FCFBF3C90, Traes_2BL_3557BA79F, Traes_5AL_C74A6A26D, Traes_7BL_D74D8647F, TRAES3BF031900050CFD_g, TRAES3BF115000040CFD_g, EPlTAEG00000004730, Traes_4DL_5FD32F58E, EPlTAEG00000004240, Traes_1DS_3FED9FC1C, Traes_2BL_137976704, Traes_1AL_262C70465, TRAES3BF027200020CFD_g, Traes_4DL_850BFE360, EPlTAEG00000003517, Traes_2DL_5B5389B32, Traes_7BL_E58759E7A, Traes_4AL_51CDEE3D5, Traes_1DL_102D07AB7, TRAES3BF223600010CFD_g, Traes_5DS_F5B6E5434, EPlTAEG00000003218, Traes_7DL_F15906FE5,
Traes_2AL_AD2FECFF6, TRAES3BF133900020CFD_g, Traes_3DL_55F9808E8, Traes_2AL_BC55C480B, Traes_5BL_CAC067A18, Traes_6DL_7924D069A, Traes_5BL_634C3B43F, EPlTAEG00000008700, Traes_4AS_1D24D36C4, Traes_6AS_ED9A37D0D, Traes_6DL_D3AD78011, Traes_7DS_843428BE8, EPlTAEG00000000997, Traes_6BL_CAFFA1EDD, Traes_4AL_6BCC55248, Traes_2DL_DC98B8D69, Traes_4DL_B02F1227D, Traes_6BL_B140C1035, EPlTAEG00000001213, Traes_1DL_C0206F6AB, Traes_1DL_EA4169E0A, Traes_1BL_19461CF60, EPlTAEG00000001485, Traes_1AL_5830C381D, Traes_4DL_056EBD3F1,
Traes_6DL_925C3305A, Traes_1BL_EAB3C46F7, Traes_2BS_2ED610DC8, EPlTAEG00000008397, Traes_4BL_FE8B8ABC4, Traes_3AS_53B03CA17, Traes_4AL_A1BEA87AB, TRAES3BF069900010CFD_g, TRAES3BF086500110CFD_g, Traes_7DL_4ABF3A54D, Traes_2AL_FE1C7ECBA1, EPlTAEG00000002147, Traes_2DS_F8222E044, Traes_2DL_0E2E3EC45, Traes_7DL_054ECBD76, Traes_1DS_FEC6816EE, Traes_7AL_F959F4117, Traes_1AL_4338FCC28, Traes_4AL_1BE5CF8F5, Traes_2BL_D0B3B12B1, Traes_5BS_A8117E283, EPlTAEG00000008462, Traes_2AS_BF79E1511, Traes_7AL_01C8BD51A, Traes_3AL_EB6EB538B,
Traes_4BL_A2323E950, EPlTAEG00000005797, Traes_5AL_85C8D32D0, Traes_2DS_508DEDCC5, Traes_5BL_CE73B6BFF, Traes_4BS_E6AABDFCB, Traes_5DL_3057DE7CD, Traes_2BL_96EB1E72B, EPlTAEG00000007438, Traes_2AS_DAFCDD695, Traes_3AS_12C167A84, Traes_6DL_260FEA8481, Traes_7BS_E5216C55C, Traes_3AL_3D57C3D4A, TRAES3BF060500380CFD_g, Traes_7BL_64D664EE2, Traes_7DS_35BA212D4, Traes_3DS_0B76532A6, Traes_1BS_FD4687509, Traes_4AS_FC4D5F8FF, Traes_3AL_D883404F4, Traes_5AL_D2E86FD02, TRAES3BF128500010CFD_g, Traes_6AL_398BE16B9, Traes_1AL_836FE7352,
Traes_2BS_EE7040CA5, Traes_5BL_CF2DC2119, EPlTAEG00000003860, Traes_4AS_D6F5D705F, Traes_1AL_C66F70A34, Traes_5AL_E28703AB01, Traes_2DL_3209AE71C, EPlTAEG00000001662, Traes_3DL_6CD2BAEE2, Traes_4AL_CDBA6A025, Traes_6AL_F25923EFA, Traes_6AS_A0537B100, Traes_7DL_79127DD28, Traes_3AL_41F491D19, Traes_2BS_DF3D82D2B, Traes_7DL_614CB5BF3, Traes_7BS_4FBE4B00A, Traes_2BL_580DCA647, Traes_3DL_E6FABA03C, TRAES3BF101100100CFD_g, Traes_4AS_5828A4E4D, Traes_6AL_0D0674B4C, Traes_1DL_50C74B335, Traes_6DL_E41721EC0, Traes_6DL_EEB8BBB6B,
Traes_3AS_EBD1E9828, Traes_4AL_0021A0CA6, Traes_5BL_7D38CC007, Traes_1AL_5A3A261DB, Traes_7BL_3F8A2A721, Traes_4DL_C32B898CF, Traes_1AS_EEAF2759E, Traes_1AL_EC1C72505, TRAES3BF168400200CFD_g, TRAES3BF003100040CFD_g, Traes_1AL_4E24D87DB, Traes_5BL_EF978CACB, EPlTAEG00000000925, Traes_7AL_6BDC0C3EA, Traes_3DL_3AB5E01CA, Traes_6AS_A42E71A00, TRAES3BF064500040CFD_g, Traes_6DL_F65A319B4, Traes_1AS_BDECE97A5, EPlTAEG00000008628, Traes_3DL_3291BCDFB, Traes_4AS_FA01CAD15, EPlTAEG00000009426, Traes_4BS_FB4E1F982, EPlTAEG00000005792,
Traes_2BS_2A794991A, EPlTAEG00000008929, Traes_7AL_C94EDBDCE, Traes_4AS_DFF6F3779, Traes_2DL_E6CD5A5D0, Traes_3DL_C7EA1FAEB, Traes_7AS_3D476FBB7, Traes_7AL_6FE06AFC3, Traes_6BL_577C27D0D, Traes_5DL_0F002552F, Traes_6BL_1131A1928, Traes_4DL_623532BDA, Traes_1BS_1EFA6F110, Traes_2DL_47E335BA6, Traes_2AL_311B57CA4, Traes_5BL_CC8317627, Traes_2BS_7A719198F, Traes_2AL_0ADBF3D27, Traes_2AL_3F1A87585, Traes_2AS_3F458D2CF, EPlTAEG00000005055, Traes_2DL_624D744E9, Traes_1BL_301F6C93C, Traes_4BL_081108B7A, Traes_1AL_1507BDAA3,
Traes_6BL_7B7333FEF, Traes_4DS_52558EEFD, Traes_2BS_2410051E8, TRAES3BF006900030CFD_TG, Traes_6AS_C8DC4AB61, Traes_2BS_29B89DAB1, Traes_6AL_262C70465, Traes_7DL_DEAB90162, Traes_1BL_794E99FF5, Traes_2AL_13CBA4FEA, Traes_6DS_07770C856, Traes_1DL_6B98104FD, Traes_6AL_B906C6F9A, Traes_2DL_BD2240F9D, Traes_7DL_A83992EF8, EPlTAEG00000004283, TRAES3BF030500020CFD_g, EPlTAEG00000009046, Traes_4BL_568959636, Traes_4DL_D5A87A572, Traes_1DL_A1E16EA09, EPlTAEG00000007033, Traes_1BL_80EEC6A4B, EPlTAEG00000001807, Traes_2DS_DB3C1F01A,
TRAES3BF077700030CFD_g, Traes_4AL_15D992FDB, Traes_7BL_B012744EB, Traes_7BL_07CB426B4, TRAES3BF097600010CFD_g, EPlTAEG00000002153, Traes_6AS_0B0F76E7B, EPlTAEG00000003056, Traes_2AS_5AC5CDB7D, TRAES3BF090900090CFD_g, Traes_6DS_4CE89EE07, Traes_3DL_DC71E47C5, Traes_5BS_DF4C76175, Traes_2BL_D91AE6882, Traes_4DL_4E597870D, Traes_1BS_44FD05188, Traes_5BL_1D2A919F5, EPlTAEG00000009407, Traes_6BS_B8C4D12FB, Traes_7DL_968225125, Traes_2AL_6A59A31DB, Traes_2BL_F58ADB135, Traes_2AS_5D4814B59, Traes_7BL_040B5C4F5, Traes_3AL_B750F376D,
Traes_5DS_DF3D82D2B1, Traes_5BL_DAE44D178, Traes_5DS_1A4F5A534, Traes_2BL_ACB3018DD, Traes_3DL_A9A607A62, Traes_5BL_2E97239EA, Traes_4DS_9B2B7A2AD, TRAES3BF154700110CFD_g, EPlTAEG00000009600, EPlTAEG00000003852, Traes_7AL_5C96AEC7F, TRAES3BF182800010CFD_g, Traes_4DL_42EA23191, Traes_2BL_B2CD8F3C5, EPlTAEG00000010080, Traes_2BS_B0C8595DF, Traes_1AL_834747574, Traes_7DL_633231428, Traes_4AL_C917A8FD8, Traes_1AL_54F531A7F, Traes_1DL_F1437A8F0, Traes_6AL_00D7F62F2, Traes_4BL_8F74B076C, Traes_7BL_F6C6D23AB, Traes_6DS_FC592871B,
Traes_7BS_C225A7BA3, TRAES3BF060200090CFD_g, Traes_4BS_A155A5ADC, Traes_1BL_94BB89FB0, Traes_3DL_880C67AFC, Traes_3AS_09A99E98A, TRAES3BF042300020CFD_g, Traes_5AS_FD67F898B, Traes_6AS_81704FC36, Traes_2DS_AC74FD61A, Traes_3B_7ABA04274, Traes_3DL_FE8E582E5, Traes_2BL_78139C29C, Traes_2DS_1356C762D, Traes_6DL_22D41559D, Traes_3AL_09BE40053, TRAES3BF034800020CFD_g, Traes_4DS_6A7EDE503, Traes_2BS_314D1D4F2, EPlTAEG00000010070, Traes_7AL_EEB8BBB6B, Traes_6AS_E9BB4034A, Traes_4AL_E97C52ABB, TRAES3BF075800040CFD_g, Traes_4BL_191B7A7F7,
Traes_7AL_E71F7A1FC, Traes_2DS_9E235A057, Traes_6AL_FE1447C07, Traes_5AL_DF44499A6, Traes_5BL_71A26111C, EPlTAEG00000001647, EPlTAEG00000008761, Traes_5BL_50A355E47, EPlTAEG00000004784, Traes_5BL_A416D5654, TRAES3BF031600010CFD_g, Traes_7AL_AA86F8235, Traes_7BL_DF4C76175, Traes_7DS_B65B5CD47, TRAES3BF099800010CFD_g, Traes_6DS_8FBD67A01, Traes_4AL_1A8A51C25, Traes_7AL_9C436A715, EPlTAEG00000009185, Traes_5DL_A340831FD, TRAES3BF062000010CFD_g, Traes_4AS_D70D3CAC6, Traes_5AS_26D22FF1B, Traes_2BL_6097FE67E, Traes_5BS_A8ACF02B1,
Traes_5DL_03B12E6F4, Traes_6AS_148233785, EPlTAEG00000002736, Traes_2BS_DD94DCFB7, TRAES3BF024700260CFD_g, Traes_7AS_A64AACA77, Traes_5BL_D08E8FE651, EPlTAEG00000004018, Traes_4DS_7950A4997, Traes_2DL_9A5596BB0, Traes_6DL_B658D43ED, Traes_5DS_7933E8BD7, Traes_6AL_CA5A7185C, Traes_4BL_97EDABD02, Traes_7BS_C2517ED5B, Traes_4AS_3BF02DA54, Traes_6DL_557D70172, Traes_7BL_9B64DB4A7, Traes_1DS_92497D630, Traes_1DS_1664BB105, Traes_1BL_3BD29FFFF, Traes_2DS_5BAF9F26D, Traes_5AL_1E87BC534, EPlTAEG00000005534, TRAES3BF027700190CFD_g
